Biosynthesis of type II polyketide products in Mycolicibacterium aubagnense
Subsystem of 319707.12 (emmamglass/ProbioticsAndWomensHealth), a genome-scale metabolic model of Mycolicibacterium aubagnense. It holds 8 reactions and 6 genes.
The model file names no subsystems; reactions are grouped by the subsystem or pathway that their identifiers have in BiGG, VMH, KEGG or MetaCyc, so a group may be only a fragment of its pathway.
Gene identifiers with a prefix, such as nbr:O3I_007475, appear to be sequence matches in KEGG and can belong to other species.

1. aclacinomycin N:oxygen oxidoreductase (rxn16175_c), EC 1.1.3.-, 1.1.3.45
   (1R,2R,4S)-2-ethyl-2,7-dihydroxy-1-(methoxycarbonyl)-6,11-dioxo-4-{[2,3,6-trideoxy-4-O-{2,6-dideoxy-4-O-[(2S,5S,6S)-5-hydroxy-6-methyltetrahydro-2H-pyran-2-yl]-alpha-L-lyxo-hexopyranosyl}-3-(dimethylammonio)-alpha-L-lyxo-hexopyranosyl]oxy}-1,2,3,4,6,11-hexahydrotetracen-5-olate + O2 -> (1R,2R,4S)-2-ethyl-2,7-dihydroxy-1-(methoxycarbonyl)-6,11-dioxo-4-{[2,3,6-trideoxy-4-O-{2,6-dideoxy-4-O-[(2R,6S)-6-methyl-5-oxotetrahydro-2H-pyran-2-yl]-alpha-L-lyxo-hexopyranosyl}-3-(dimethylammonio)-alpha-L-lyxo-hexopyranosyl]oxy}-1,2,3,4,6,11-hexahydrotetracen-5-olate + H2O2  (cytosol)
   Genes: ag:ABI15166

2. aclacinomycin A:oxygen oxidoreductase (rxn16176_c), EC 1.3.3.-, 1.3.3.14
   O2 + (1R,2R,4S)-2-ethyl-2,7-dihydroxy-1-(methoxycarbonyl)-6,11-dioxo-4-{[2,3,6-trideoxy-4-O-{2,6-dideoxy-4-O-[(2R,6S)-6-methyl-5-oxotetrahydro-2H-pyran-2-yl]-alpha-L-lyxo-hexopyranosyl}-3-(dimethylammonio)-alpha-L-lyxo-hexopyranosyl]oxy}-1,2,3,4,6,11-hexahydrotetracen-5-olate -> (1R,2R,4S)-2-ethyl-2,7-dihydroxy-1-(methoxycarbonyl)-6,11-dioxo-4-{[2,3,6-trideoxy-4-O-{2,6-dideoxy-4-O-[(2R,6S)-6-methyl-5-oxo-5,6-dihydro-2H-pyran-2-yl]-alpha-L-lyxo-hexopyranosyl}-3-(dimethylazaniumyl)-alpha-L-lyxo-hexopyranosyl]oxy}-1,2,3,4,6,11-hexahydrotetracen-5-olate + H2O2  (cytosol)
   Genes: ag:ABI15166

3. epsilon-rhodomycin-T acylhydrolase (rxn16178_c)
   epsilon-Rhodomycin T + H2O <-> 15-Demethoxy-epsilon-rhodomycin + H+ + Methanol  (cytosol)
   Genes: ag:AAA83422

4. R09343 (rxn16184_c)
   2,3-Dehydro-UWM6 -> Dehydrorabelomycin + 4 H+  (cytosol)
   Genes: nbr:O3I_007475

5. R09341 (rxn16182_c)
   (3R,4aR,12bR)-3,4a,7,8-tetrahydroxy-3-methyl-2,4,5,12b-tetrahydrotetraphene-1,6-dione -> Rabelomycin + 5 H+  (cytosol)
   Genes: nbr:O3I_007475

6. premithramycin-B,NADPH:oxygen oxidoreductase (rxn16194_c), EC 1.14.13.-
   Premithramycin B + NADPH + O2 + 2 H+ -> 4'-keto-mithramycin + NADP + CO2  (cytosol)
   Genes: ag:CAK50794

7. R09308 (rxn16157_c), EC 4.2.1.-
   (S)-Hemiketal -> H2O + (S)-DNPA  (cytosol)
   Genes: myn:MyAD_01000

8. rxn04527 (rxn04527_c)
   (S)-DNPA + 2 H+ <-> 5-Deoxodihydrokalafungin  (cytosol)
   Genes: sdv:BN159_2506